# RNA processing > RNA chaperone activities

Organism: Coffea canephora
Source: MapMan bin assignment (PLAZA 5.0)

RNA processing > RNA chaperone activities > RNA chaperone (CSP) (2):
Cc07_g10830 Cc02_g16400

RNA processing > RNA chaperone activities > RNA chaperone (RZ1) (1):
Cc02_g21970

RNA processing > RNA chaperone activities > RNA chaperone (LA/IRP2) (1):
- Cc08_g09020

Identifier: 16.7
Parent bin: RNA processing
Child terms with annotated genes: RNA processing > RNA chaperone activities > RNA chaperone (CSP) (2); RNA processing > RNA chaperone activities > RNA chaperone (RZ1) (1); RNA processing > RNA chaperone activities > RNA chaperone (LA/IRP2) (1)
